A KEGG organism pathway
Organism: Allomuricauda ruestringensis (Prokaryotes > Bacteria > Bacteroidota > Flagellimonas)
Projected from a reference pathway through KEGG orthologs, so not all of it need apply to this organism.

Reaction sequence 1:
Step 1: Tetrahydrofolate <=> 5,10-Methylenetetrahydrofolate. 5,10-Methylenetetrahydrofolate + Glycine + H2O <=> Tetrahydrofolate + L-Serine (R00945, EC 2.1.2.1). Catalysed by glycine hydroxymethyltransferase: Murru_3430.
Step 2: 5,10-Methylenetetrahydrofolate <=> 5,10-Methenyltetrahydrofolate. 5,10-Methylenetetrahydrofolate + NADP+ <=> 5,10-Methenyltetrahydrofolate + NADPH (R01220, EC 1.5.1.5). Catalysed by methylenetetrahydrofolate dehydrogenase (NADP+) / methenyltetrahydrofolate cyclohydrolase: Murru_0633.
Step 3: 5,10-Methenyltetrahydrofolate <=> 10-Formyltetrahydrofolate. 5,10-Methenyltetrahydrofolate + H2O <=> 10-Formyltetrahydrofolate + H+ (R01655, EC 3.5.4.9). Catalysed by methylenetetrahydrofolate dehydrogenase (NADP+) / methenyltetrahydrofolate cyclohydrolase: Murru_0633.
Step 4: 10-Formyltetrahydrofolate <=> Tetrahydrofolate. Tetrahydrofolate + Formate + ATP <=> ADP + Orthophosphate + 10-Formyltetrahydrofolate (R00943, EC 6.3.4.3). Catalysed by formate--tetrahydrofolate ligase: Murru_1093.

Reaction sequence 2:
Step 1: L-Methionine => S-Adenosyl-L-methionine. Orthophosphate + Diphosphate + S-Adenosyl-L-methionine <=> ATP + L-Methionine + H2O (R00177, EC 2.5.1.6). Catalysed by S-adenosylmethionine synthetase: Murru_1950.
Step 2: S-Adenosyl-L-methionine => S-Adenosyl-L-homocysteine. S-Adenosyl-L-methionine + DNA cytosine <=> S-Adenosyl-L-homocysteine + 5-Methylcytosine in DNA (R04858, EC 2.1.1.37). Catalysed by DNA (cytosine-5)-methyltransferase 1: Murru_0223, Murru_1309, Murru_2572.
Step 3: S-Adenosyl-L-homocysteine => L-Homocysteine. S-Adenosyl-L-homocysteine + H2O <=> Adenosine + L-Homocysteine (R00192, EC 3.13.2.1). Catalysed by adenosylhomocysteinase: Murru_1040.
Step 4: L-Serine + L-Homocysteine => L-Cystathionine. L-Serine + L-Homocysteine <=> L-Cystathionine + H2O (R01290, EC 4.2.1.22). Catalysed by cystathionine beta-synthase: Murru_3001.

Further reactions:
L-Cystathionine => L-Cysteine. L-Cystathionine + H2O <=> L-Cysteine + Ammonia + 2-Oxobutanoate (R01001, EC 4.4.1.1). Catalysed by cystathionine gamma-lyase: Murru_1128.
5-Methyltetrahydrofolate <=> Tetrahydrofolate. 5-Methyltetrahydrofolate + L-Homocysteine <=> Tetrahydrofolate + L-Methionine (R00946, EC 2.1.1.13). Catalysed by 5-methyltetrahydrofolate--homocysteine methyltransferase: Murru_1966, Murru_1967.
Tetrahydrofolate <=> 5,10-Methylenetetrahydrofolate. [Protein]-S8-aminomethyldihydrolipoyllysine + Tetrahydrofolate <=> Dihydrolipoylprotein + 5,10-Methylenetetrahydrofolate + Ammonia (R04125, EC 2.1.2.10). Catalysed by glycine cleavage system T protein (aminomethyltransferase): Murru_2444.
5,10-Methylenetetrahydrofolate <=> Dihydrofolate. dUMP + 5,10-Methylenetetrahydrofolate <=> Dihydrofolate + dTMP (R02101, EC 2.1.1.45). Catalysed by thymidylate synthase: Murru_1938.
Dihydrofolate <=> Tetrahydrofolate. Tetrahydrofolate + NAD+ <=> Dihydrofolate + NADH + H+ (R00936, EC 1.5.1.3). Catalysed by dihydrofolate reductase: Murru_1930.
Dihydrofolate <=> Tetrahydrofolate. Tetrahydrofolate + NADP+ <=> Dihydrofolate + NADPH + H+ (R00939, EC 1.5.1.3). Catalysed by dihydrofolate reductase: Murru_1930.
5,10-Methylenetetrahydrofolate => 5-Methyltetrahydrofolate. 5-Methyltetrahydrofolate + NAD+ <=> 5,10-Methylenetetrahydrofolate + NADH + H+ (R07168, EC 1.5.1.54). Catalysed by methylenetetrahydrofolate reductase (NADH): Murru_1968.
5,10-Methenyltetrahydrofolate => Folinic acid. Folinic acid <=> 5,10-Methenyltetrahydrofolate + H2O (R02300, EC 2.1.2.10). Catalysed by glycine cleavage system T protein (aminomethyltransferase): Murru_2444.
Folinic acid => 5,10-Methenyltetrahydrofolate. ATP + Folinic acid + H+ <=> ADP + Orthophosphate + 5,10-Methenyltetrahydrofolate (R02301, EC 6.3.3.2). Catalysed by 5-formyltetrahydrofolate cyclo-ligase: Murru_1119, Murru_2658.
5,10-Methenyltetrahydrofolate => Tetrahydrofolate. 5'-Phosphoribosylglycinamide + 5,10-Methenyltetrahydrofolate + H2O <=> 5'-Phosphoribosyl-N-formylglycinamide + Tetrahydrofolate (R04326, EC 2.1.2.2). Catalysed by phosphoribosylglycinamide formyltransferase 1: Murru_1209.
10-Formyltetrahydrofolate => Tetrahydrofolate. 10-Formyltetrahydrofolate + H2O <=> Formate + Tetrahydrofolate (R00944, EC 3.5.1.10). Catalysed by formyltetrahydrofolate deformylase: Murru_0398.
10-Formyltetrahydrofolate <=> Tetrahydrofolate. 10-Formyltetrahydrofolate + 5'-Phosphoribosylglycinamide <=> Tetrahydrofolate + 5'-Phosphoribosyl-N-formylglycinamide (R04325, EC 2.1.2.2). Catalysed by phosphoribosylglycinamide formyltransferase 1: Murru_1209.
10-Formyltetrahydrofolate <=> Tetrahydrofolate. 10-Formyltetrahydrofolate + 1-(5'-Phosphoribosyl)-5-amino-4-imidazolecarboxamide <=> Tetrahydrofolate + 1-(5'-Phosphoribosyl)-5-formamido-4-imidazolecarboxamide (R04560, EC 2.1.2.3). Catalysed by phosphoribosylaminoimidazolecarboxamide formyltransferase / IMP cyclohydrolase: Murru_0866.
Folate => Tetrahydrofolate. Tetrahydrofolate + 2 NAD+ <=> Folate + 2 NADH + 2 H+ (R00937, EC 1.5.1.3). Catalysed by dihydrofolate reductase: Murru_1930.
Folate => Tetrahydrofolate. Tetrahydrofolate + 2 NADP+ <=> Folate + 2 NADPH + 2 H+ (R00940, EC 1.5.1.3). Catalysed by dihydrofolate reductase: Murru_1930.
Folate <=> Dihydrofolate. Dihydrofolate + NAD+ <=> Folate + NADH + H+ (R02235, EC 1.5.1.3). Catalysed by dihydrofolate reductase: Murru_1930.
Folate <=> Dihydrofolate. Dihydrofolate + NADP+ <=> Folate + NADPH + H+ (R02236, EC 1.5.1.3). Catalysed by dihydrofolate reductase: Murru_1930.

Other genes on the map:
Murru_0718: Glycine dehydrogenase (decarboxylating) [K00281; EC 1.4.4.2]
Murru_2392: dihydrolipoamide dehydrogenase [K00382; EC 1.8.1.4]
Murru_3269: dihydrolipoamide dehydrogenase [K00382; EC 1.8.1.4]
Murru_1869: Glycine cleavage system H protein [K02437]

The pathway described above: One carbon pool by folate - Allomuricauda ruestringensis
KEGG pathway mrs00670
Class: Metabolism > Metabolism of cofactors and vitamins

Modules complete in this genome:
Methionine degradation (M00035)
C1-unit interconversion, prokaryotes (M00140)
Cysteine biosynthesis, homocysteine + serine => cysteine (M00338)
Glycine cleavage system (M00621)
